A KEGG organism pathway
Organism: Ooceraea biroi (clonal raider ant) (Eukaryotes > Animals > Insects > Hymenoptera)
Genes are placed on KEGG's reference pathway by orthology. The organism may not use every step.

Interactions and regulation (reference wiring, genes placed by orthology):
  Key: -> activation, -| inhibition, => induced expression, =| repressed expression, --- binding, -+- dissociation, ..> indirect effect, -/- lost interaction, ... state change.
  por -> Wnt10 group (Wnt10, wg, 105286998 [WNT4], 105284555 [WNT5], 105285325 [WNT6], 105283919 [WNT7], 105283955 [WNT11])
  Wnt10 group -> fz2 group (fz2, fz, 105282284 [FZD4], 105286979 [FZD9_10]); arr
  arr --- fz2 group
  fz2 group ..> dsh
  dsh -| 105287738 [GSK3B]
  dsh --- CkIIalpha/CkIIbeta
  105287738 [GSK3B] -| arm (phosphorylation)
  arm -> 105281955 [TCF7L2]
  105281955 [TCF7L2] => Myc; Jra; CycD
  Notum -| Wnt10 group
  Pka-C1/105284392 [PKA] --- Psn
  Pka-C1/105284392 [PKA] -| 105287738 [GSK3B]
  Pka-C1/105284392 [PKA] phosphorylates arm
  Psn -> arm
  105280059 [CSNK1A] --- Axn; arm
  Axn --- 105277363 [CSNK1E]; dsh; 105287738 [GSK3B]; 105283639 [APC]; arm
  105283639 [APC] --- arm; dsh
  105284644 [MAP3K7] phosphorylates nmo
  nmo -| 105281955 [TCF7L2] (phosphorylation)
  Sirt1 -| arm
  pont --- 105281955 [TCF7L2]; arm
  Med -> 105281955 [TCF7L2]
  105284194 [EP300] --- 105281955 [TCF7L2]
  shf -| Wnt10 group
  105278460 [BAMBI] -> arr; fz2 group (binding/association)
  105278460 [BAMBI] -> dsh
  105275745 [APCDD1] -| Wnt10 group; arr
  nkd -> dsh
  nkd -| dsh
  dsh ..> Rac1/Mtl/105280039 [RAC1]
  dsh --- Vang; 105275158 [PRICKLE]
  105275158 [PRICKLE] --- Vang
  Rac1/Mtl/105280039 [RAC1] -> bsk
  105283639 [APC] --- SkpA
  SkpA --- 105278008 [TBL1]
  105278008 [TBL1] --- 105283639 [APC]
  105278008 [TBL1] ubiquitinates arm
  105280771 [SIAH1] --- 105285148 [CACYBP]; arm
  105285148 [CACYBP] --- SkpA
  slmb ubiquitinates arm
  slmb --- SkpA
  SkpA --- Cul1
  Cul1 --- Roc1a
  CtBP -| 105281955 [TCF7L2]
  gro/105274486 [GRO]/105274487 [GRO] -| 105281955 [TCF7L2]
  p120ctn -| 105281955 [TCF7L2]
  Rho1 ..> bsk
  Rho1 -+- DAAM
  DAAM --- dsh
  105283955 [WNT11] -> fz2 group
  fz2 group --- dlp; Ror/105275678 [ROR1]; dnt/105286330 [RYK]
  105284555 [WNT5] -> fz2 group
  fz2 group ..> Plc21C/105277207 [PLCB]/105277609 [PLCB]
  Plc21C/105277207 [PLCB]/105277609 [PLCB] is linked to CaMKII, 105281324 [PPP3C]/105276504 [PPP3R] and Pkc53E via Calcium cation

Genes:
  por (105279498): protein-serine O-palmitoleoyltransferase por [K00181; EC 2.3.1.250]
  wg (105285318): wnt family member 1 wingless [K03209]
  105286998: protein Wnt-1 [K00408]
  105284555: protein Wnt-5b [K00444]
  105285325: protein Wnt-6 [K00445]
  105283919: protein Wnt-7b isoform X1 [K00572]
  Wnt10 (105285350): wnt oncogene analog 10 [K01357]
  105283955: protein Wnt-11b-1 [K01384]
  Notum (105280183): palmitoleoyl-protein carboxylesterase notum [K19882; EC 3.1.1.98]
  shf (105284966): WNT inhibitory factor 1 isoform X4 [K01691]
  dally (105277644): division abnormally delayed protein [K02306]
  rk (105285979): G-protein coupled receptor rickets isoform X1 [K08399]
  fz (105276198): frizzled class receptor [K02432]
  105282284: frizzled-9 [K02354]
  fz2 (105277753): frizzled 2 [K02375]
  105286979: frizzled-10-A [K02842]
  arr (105279854): low-density lipoprotein receptor-related protein 6 isoform X1 [K03068]
  105278460: BMP and activin membrane-bound inhibitor homolog [K10162]
  105275745: protein APCDD1 [K25812]
  105277363: casein kinase I isoform X1 [K08960; EC 2.7.11.1]
  dsh (105285406): LOW QUALITY PROTEIN: segment polarity protein dishevelled [K02353]
  CkIIalpha (105285395): casein kinase II subunit alpha isoform X1 [K03097; EC 2.7.11.1]
  CkIIbeta (105280950): casein kinase II subunit beta isoform X1 [K03115]
  nkd (105274708): NKD inhibitor of WNT signaling pathway naked cuticle [K03213]
  105287738: glycogen synthase kinase-3 beta isoform X1 [K03083; EC 2.7.11.26]
  arm (105280342): armadillo isoform X1 [K02105]
  Axn (105275558): protein axin isoform X1 [K02157]
  105283639: uncharacterized protein LOC105283639 isoform X1 [K02085]
  105280059: casein kinase I isoform X2 [K08957; EC 2.7.11.1]
  105281955: LOW QUALITY PROTEIN: uncharacterized protein LOC105281955 [K04491]
  Cby (105285229): beta catenin antagonist chibby [K23402]
  105278050: colorectal mutant cancer protein isoform X1 [K26734]
  Sirt1 (105281423): sirtuin 1 [K11411; EC 2.3.1.286]
  CtBP (105287753): C-terminal binding protein [K04496; EC 1.1.1.428]
  gro (105274469): TLE family member transcriptional corepressor groucho isoform X1 [K04497]
  105274486: protein groucho isoform X1 [K04497]
  105274487: protein groucho isoform X1 [K04497]
  p120ctn (105288124): adherens junction protein p120 isoform X1 [K23491]
  105284194: CREB-binding protein isoform X1 [K04498; EC 2.3.1.48]
  pont (105280598): ruvB-like helicase pontin [K04499; EC 5.6.2.4]
  Med (105276105): smad/Smad4 homolog Medea isoform X1 [K04501]
  Smox (105279483): smad on X isoform X1 [K23605]
  105284644: mitogen-activated protein kinase kinase kinase 7 [K04427; EC 2.7.11.25]
  nmo (105283744): serine/threonine-protein kinase nemo isoform X1 [K04468; EC 2.7.11.24]
  Myc (105279511): bHLH transcription factor Myc [K04377]
  Jra (105277703): jun-related antigen [K04448]
  CycD (105284703): cyclin D [K10151]
  Psn (105278005): presenilin [K04505; EC 3.4.23.-]
  Pka-C1 (105277221): protein kinase, cAMP-dependent, catalytic subunit 1 [K04345; EC 2.7.11.11]
  105284392: cAMP-dependent protein kinase catalytic subunit beta [K04345; EC 2.7.11.11]
  105280771: E3 ubiquitin-protein ligase SIAH1 [K04506; EC 2.3.2.27]
  105285148: calcyclin-binding protein [K04507]
  SkpA (105280685): S-phase kinase associated protein 1 SKP1-related A [K03094]
  105278008: F-box-like/WD repeat-containing protein TBL1XR1 [K04508]
  slmb (105280109): beta-transducin repeat containing E3 ubiquitin protein ligase slmb isoform X1 [K03362]
  Cul1 (105287023): cullin 1 [K03347]
  Roc1a (105284276): regulator of cullins 1a [K03868; EC 2.3.2.32]
  stan (105275285): protocadherin-like wing polarity protein stan [K04600]
  Vang (105282559): strabismus domain-containing protein Vang [K04510]
  105275158: protein espinas [K04511]
  dgo (105279700): ankyrin repeat domain containing protein 6 diego [K21435]
  DAAM (105283321): disheveled-associated activator of morphogenesis-like protein [K04512]
  Rho1 (105280784): ras-like GTP-binding protein Rho1 isoform X1 [K04513]
  Rac1 (105278098): ras-related protein Rac1 [K04392]
  105280039: ras-like GTP-binding protein RhoL [K04392]
  Mtl (105285253): rac family small GTPase Mtl [K04392]
  bsk (105285161): mitogen-activated protein kinase dJNK [K04440; EC 2.7.11.24]
  dlp (105276461): glypican dally-like [K08110]
  105275678: tyrosine-protein kinase transmembrane receptor Ror [K05122; EC 2.7.10.1]
  Ror (105281866): tyrosine-protein kinase transmembrane receptor Ror isoform X1 [K05122; EC 2.7.10.1]
  105286330: tyrosine-protein kinase Drl [K05128; EC 2.7.10.1]
  dnt (105286361): tyrosine-protein kinase Dnt [K05128; EC 2.7.10.1]
  105277207: 1-phosphatidylinositol 4,5-bisphosphate phosphodiesterase [K05858; EC 3.1.4.11]
  105277609: 1-phosphatidylinositol 4,5-bisphosphate phosphodiesterase isoform X1 [K05858; EC 3.1.4.11]
  Plc21C (105287637): phospholipase C at 21C isoform X1 [K05858; EC 3.1.4.11]
  CaMKII (105281406): calcium/calmodulin-dependent protein kinase II isoform X1 [K04515; EC 2.7.11.17]
  105281324: serine/threonine-protein phosphatase 2B catalytic subunit 2 isoform X1 [K04348; EC 3.1.3.16]
  105276504: calcineurin subunit B type 2 [K06268]
  Pkc53E (105280061): protein C kinase 53E isoform X1 [K02677; EC 2.7.11.13]

Name of this pathway: Wnt signaling pathway - Ooceraea biroi (clonal raider ant)
KEGG pathway obo04310
Class: Environmental Information Processing > Signal transduction
